Lysine metabolism in Corynebacterium phoceense DSM 100570
Subsystem of AGORA2 Corynebacterium phoceense DSM 100570, a genome-scale metabolic model of Corynebacterium phoceense DSM 100570, version 2.01. It holds 9 reactions and 6 genes.

1. dihydrodipicolinate synthase (DHDPS), EC 4.3.3.7
   L-Aspartate 4-semialdehyde + Pyruvate → 2,3-Dihydrodipicolinate + 2 H2O + H+  (cytosol)
   Genes: dapA
   MetaNetX MNXR1557

2. dihydrodipicolinate reductase (NADPH) (DHDPRy), EC 1.3.1.26
   2,3-Dihydrodipicolinate + H+ + NADPH → NADP+ + 2,3,4,5-Tetrahydrodipicolinate  (cytosol)
   Genes: dapB
   MetaNetX MNXR1556

3. 2,3,4,5-Tetrahydrodipicolinate:NAD+ oxidoreductase (THDPOR)
   NAD+ + 2,3,4,5-Tetrahydrodipicolinate ⇌ 2,3-Dihydrodipicolinate + H+ + NADH  (cytosol)
   Genes: dapB

4. tetrahydrodipicolinate succinylase (THDPS), EC 2.3.1.117
   H2O + Succinyl-CoA + 2,3,4,5-Tetrahydrodipicolinate → CoA + N-Succinyl-2-L-amino-6-oxoheptanedioate  (cytosol)
   Genes: dapD
   MetaNetX MNXR5036

5. succinyldiaminopimelate transaminase (SDPTA), EC 2.6.1.17
   2-Oxoglutarate + N-Succinyl-LL-2,6-diaminoheptanedioate ⇌ L-glutamate + N-Succinyl-2-L-amino-6-oxoheptanedioate  (cytosol)
   Genes: dapC
   MetaNetX MNXR32377

6. L-2-Amino-6-oxopimelate conversion to 2,3,4,5-Tetrahydrodipicolinate (spontaneous) (L2A6ODs)
   L-2-Amino-6-oxopimelate → H2O + H+ + 2,3,4,5-Tetrahydrodipicolinate  (cytosol)
   MetaNetX MNXR15641

7. succinyl-diaminopimelate desuccinylase (SDPDS), EC 3.5.1.18
   H2O + N-Succinyl-LL-2,6-diaminoheptanedioate → LL-2,6-Diaminoheptanedioate + Succinate  (cytosol)
   Genes: dapE
   MetaNetX MNXR4792

8. diaminopimelate epimerase (DAPE), EC 5.1.1.7
   LL-2,6-Diaminoheptanedioate ⇌ meso-2,6-Diaminoheptanedioate  (cytosol)
   MetaNetX MNXR1432

9. diaminopimelate decarboxylase (DAPDC), EC 4.1.1.20
   meso-2,6-Diaminoheptanedioate + H+ → CO2 + L-lysine  (cytosol)
   Genes: lysA
   MetaNetX MNXR1430